MapMan bin: RNA processing > pre-mRNA splicing > U2-type-intron-specific major spliceosome > U2 small nuclear ribonucleoprotein particle (snRNP) > splicing factor 3B complex
Species: Sorghum bicolor
Database: MapMan bin assignment (PLAZA 5.0)
Identifier: 16.2.1.2.4
Parent bin: RNA processing > pre-mRNA splicing > U2-type-intron-specific major spliceosome > U2 small nuclear ribonucleoprotein particle (snRNP)
Child terms with annotated genes: RNA processing > pre-mRNA splicing > U2-type-intron-specific major spliceosome > U2 small nuclear ribonucleoprotein particle (snRNP) > splicing factor 3B complex > component SF3B1 (2); RNA processing > pre-mRNA splicing > U2-type-intron-specific major spliceosome > U2 small nuclear ribonucleoprotein particle (snRNP) > splicing factor 3B complex > component SF3B2 (1); RNA processing > pre-mRNA splicing > U2-type-intron-specific major spliceosome > U2 small nuclear ribonucleoprotein particle (snRNP) > splicing factor 3B complex > component SF3B3 (1); RNA processing > pre-mRNA splicing > U2-type-intron-specific major spliceosome > U2 small nuclear ribonucleoprotein particle (snRNP) > splicing factor 3B complex > component SF3B4 (1); RNA processing > pre-mRNA splicing > U2-type-intron-specific major spliceosome > U2 small nuclear ribonucleoprotein particle (snRNP) > splicing factor 3B complex > component SF3B5 (2); RNA processing > pre-mRNA splicing > U2-type-intron-specific major spliceosome > U2 small nuclear ribonucleoprotein particle (snRNP) > splicing factor 3B complex > component SF3B6 (1)

RNA processing > pre-mRNA splicing > U2-type-intron-specific major spliceosome > U2 small nuclear ribonucleoprotein particle (snRNP) > splicing factor 3B complex > component SF3B1 (2):
- LOC8069963 (splicing factor 3B subunit 1)
- Sobic.003G016900

RNA processing > pre-mRNA splicing > U2-type-intron-specific major spliceosome > U2 small nuclear ribonucleoprotein particle (snRNP) > splicing factor 3B complex > component SF3B2 (1):
LOC8069247

RNA processing > pre-mRNA splicing > U2-type-intron-specific major spliceosome > U2 small nuclear ribonucleoprotein particle (snRNP) > splicing factor 3B complex > component SF3B3 (1):
- LOC8057539 (spliceosome-associated protein 130 A)

RNA processing > pre-mRNA splicing > U2-type-intron-specific major spliceosome > U2 small nuclear ribonucleoprotein particle (snRNP) > splicing factor 3B complex > component SF3B4 (1):
- LOC8070527 (splicing factor 3B subunit 4)

RNA processing > pre-mRNA splicing > U2-type-intron-specific major spliceosome > U2 small nuclear ribonucleoprotein particle (snRNP) > splicing factor 3B complex > component SF3B5 (2):
- LOC8077862 (uncharacterized protein At4g14342)
- LOC8059073 (uncharacterized protein At4g14342)

RNA processing > pre-mRNA splicing > U2-type-intron-specific major spliceosome > U2 small nuclear ribonucleoprotein particle (snRNP) > splicing factor 3B complex > component SF3B6 (1):
- LOC8057079 (splicing factor 3B subunit 6-like protein)
